FAD biosynthesis in Faecalibacterium duncaniae

Class: Cofactor biosynthesis. Proteins placed by automatic annotation (unreviewed entries).

Sub-pathway: FAD from FMN
Step 1 of 1: FAD synthase (EC 2.7.7.2); riboflavin kinase (EC 2.7.1.26). Genes: ribF (FAEPRAA2165_01841, C7H6A9)
  FMN + ATP + H(+) = FAD + diphosphate [RHEA:17237]
  riboflavin + ATP = FMN + ADP + H(+) [RHEA:14357]
